Organism: Syntrophotalea acetylenica. Proteins placed by automatic annotation (unreviewed entries).

Sub-pathway: L-valine from pyruvate
Step 1 of 4: acetolactate synthase (EC 2.2.1.6). Genes: A7E75_14265 (A0A1L3GJF4), A7E75_14260 (A0A1L3GJH8)
  2 pyruvate + H(+) = (2S)-2-acetolactate + CO2 [RHEA:25249]
Step 2 of 4: ketol-acid reductoisomerase (NADP(+)) (EC 1.1.1.86); ketol-acid reductoisomerase [NAD(P)(+)] (EC 1.1.1.383). Genes: ilvC (A7E75_08700, A0A1L3GGL9)
  (2R)-2,3-dihydroxy-3-methylbutanoate + NADP(+) = (2S)-2-acetolactate + NADPH + H(+) [RHEA:22068]
  (2R,3R)-2,3-dihydroxy-3-methylpentanoate + NADP(+) = (S)-2-ethyl-2-hydroxy-3-oxobutanoate + NADPH + H(+) [RHEA:13493]
Step 3 of 4: dihydroxy-acid dehydratase (EC 4.2.1.9). Genes: ilvD (A7E75_14270, A0A1L3GJC9)
  (2R,3R)-2,3-dihydroxy-3-methylpentanoate = (S)-3-methyl-2-oxopentanoate + H2O [RHEA:27694]
  (2R)-2,3-dihydroxy-3-methylbutanoate = 3-methyl-2-oxobutanoate + H2O [RHEA:24809]
Step 4 of 4: branched-chain-amino-acid transaminase (EC 2.6.1.42). Genes: A7E75_08465 (A0A1L3GGF8)
  L-leucine + 2-oxoglutarate = 4-methyl-2-oxopentanoate + L-glutamate [RHEA:18321]
  L-valine + 2-oxoglutarate = 3-methyl-2-oxobutanoate + L-glutamate [RHEA:24813]
  L-isoleucine + 2-oxoglutarate = (S)-3-methyl-2-oxopentanoate + L-glutamate [RHEA:24801]

Pathway: L-valine biosynthesis (amino-acid biosynthesis) in Syntrophotalea acetylenica.
